L-histidine biosynthesis in Cellulomonas fimi ATCC 484

Class: Amino-acid biosynthesis. Proteins placed by automatic annotation (unreviewed entries).

Sub-pathway: L-histidine from 5-phospho-alpha-D-ribose 1-diphosphate
Step 1 of 9: ATP phosphoribosyltransferase (EC 2.4.2.17). Genes: hisG (Celf_1959, F4GZP5)
  1-(5-phospho-beta-D-ribosyl)-ATP + diphosphate = 5-phospho-alpha-D-ribose 1-diphosphate + ATP [RHEA:18473]
Step 2 of 9: phosphoribosyl-ATP diphosphatase (EC 3.6.1.31). Genes: hisE (Celf_1960, F4GZP6)
  1-(5-phospho-beta-D-ribosyl)-ATP + H2O = 1-(5-phospho-beta-D-ribosyl)-5'-AMP + diphosphate + H(+) [RHEA:22828]
Step 3 of 9: phosphoribosyl-AMP cyclohydrolase (EC 3.5.4.19); phosphoribosyl-ATP diphosphatase (EC 3.6.1.31). Genes: hisI (Celf_1800, F4GYE1)
  1-(5-phospho-beta-D-ribosyl)-5'-AMP + H2O = 1-(5-phospho-beta-D-ribosyl)-5-[(5-phospho-beta-D-ribosylamino)methylideneamino]imidazole-4-carboxamide [RHEA:20049]
  1-(5-phospho-beta-D-ribosyl)-ATP + H2O = 1-(5-phospho-beta-D-ribosyl)-5'-AMP + diphosphate + H(+) [RHEA:22828]
Step 4 of 9: 1-(5-phosphoribosyl)-5-[(5-phosphoribosylamino)methylideneamino]imidazole-4-carboxamide isomerase (EC 5.3.1.16). Genes: hisA (Celf_1636, F4H7T4)
  1-(5-phospho-beta-D-ribosyl)-5-[(5-phospho-beta-D-ribosylamino)methylideneamino]imidazole-4-carboxamide = 5-[(5-phospho-1-deoxy-D-ribulos-1-ylimino)methylamino]-1-(5-phospho-beta-D-ribosyl)imidazole-4-carboxamide [RHEA:15469]
Step 5 of 9: imidazole glycerol-phosphate synthase (EC 4.3.2.10). Genes: hisF (Celf_1796, F4GYD7)
  5-[(5-phospho-1-deoxy-D-ribulos-1-ylimino)methylamino]-1-(5-phospho-beta-D-ribosyl)imidazole-4-carboxamide + L-glutamine = D-erythro-1-(imidazol-4-yl)glycerol 3-phosphate + 5-amino-1-(5-phospho-beta-D-ribosyl)imidazole-4-carboxamide + L-glutamate + H(+) [RHEA:24793]
Step 5 of 9: imidazole glycerol-phosphate synthase (EC 4.3.2.10); glutaminase (EC 3.5.1.2). Genes: hisH (Celf_1635, F4H7T3)
  5-[(5-phospho-1-deoxy-D-ribulos-1-ylimino)methylamino]-1-(5-phospho-beta-D-ribosyl)imidazole-4-carboxamide + L-glutamine = D-erythro-1-(imidazol-4-yl)glycerol 3-phosphate + 5-amino-1-(5-phospho-beta-D-ribosyl)imidazole-4-carboxamide + L-glutamate + H(+) [RHEA:24793]
  L-glutamine + H2O = L-glutamate + NH4(+) [RHEA:15889]
Step 6 of 9: imidazoleglycerol-phosphate dehydratase (EC 4.2.1.19). Genes: hisB (Celf_1633, F4H7T1)
  D-erythro-1-(imidazol-4-yl)glycerol 3-phosphate = 3-(imidazol-4-yl)-2-oxopropyl phosphate + H2O [RHEA:11040]
Step 7 of 9: histidinol-phosphate transaminase (EC 2.6.1.9). Genes: hisC (Celf_1632, F4H7T0)
  L-histidinol phosphate + 2-oxoglutarate = 3-(imidazol-4-yl)-2-oxopropyl phosphate + L-glutamate [RHEA:23744]
Step 9 of 9: histidinol dehydrogenase (EC 1.1.1.23). Genes: hisD (Celf_1631, F4H7S9)
  L-histidinol + 2 NAD(+) + H2O = L-histidine + 2 NADH + 3 H(+) [RHEA:20641]
